BBS7: predicted functional interactions
Reactome functional interaction network. Organism: Homo sapiens.

BBS7 has a predicted functional interaction (classifier score) with C2CD3 (0.89), CEP164 (0.89), CEP290 (0.91), IQCB1 (0.89).